Chorismate biosynthesis in Haladaptatus litoreus

Class: Metabolic intermediate biosynthesis. Proteins placed by automatic annotation (unreviewed entries).

Sub-pathway: chorismate from D-erythrose 4-phosphate and phosphoenolpyruvate
Step 3 of 7: 3-dehydroquinate dehydratase (EC 4.2.1.10). Genes: aroD (SAMN05421858_0367, A0A1N6VIC8)
  3-dehydroquinate = 3-dehydroshikimate + H2O [RHEA:21096]
Step 4 of 7: shikimate dehydrogenase (NADP(+)) (EC 1.1.1.25). Genes: aroE (SAMN05421858_0760, A0A1N6WKI2)
  shikimate + NADP(+) = 3-dehydroshikimate + NADPH + H(+) [RHEA:17737]
Step 5 of 7: shikimate kinase (EC 2.7.1.71). Genes: aroK (SAMN05421858_1478, A0A1N6YA58)
  shikimate + ATP = 3-phosphoshikimate + ADP + H(+) [RHEA:13121]
Step 6 of 7: 3-phosphoshikimate 1-carboxyvinyltransferase (EC 2.5.1.19). Genes: aroA (SAMN05421858_1725, A0A1N6YUI5)
  3-phosphoshikimate + phosphoenolpyruvate = 5-O-(1-carboxyvinyl)-3-phosphoshikimate + phosphate [RHEA:21256]
Step 7 of 7: chorismate synthase (EC 4.2.3.5). Genes: aroC (SAMN05421858_1727, A0A1N6YUP9)
  5-O-(1-carboxyvinyl)-3-phosphoshikimate = chorismate + phosphate [RHEA:21020]
